MapMan bin: Protein modification > acetylation
Species: Gossypium hirsutum
Database: MapMan bin assignment (PLAZA 5.0)
Identifier: 18.2
Parent bin: Protein modification
Child terms with annotated genes: Protein modification > acetylation > NatA N-terminal acetylase complex (7); Protein modification > acetylation > NatB N-terminal acetylase complex (6); Protein modification > acetylation > NatC N-terminal acetylase complex (4); Protein modification > acetylation > N-terminal acetylase (NatD) (2); Protein modification > acetylation > N-terminal acetylase (NatE) (8); Protein modification > acetylation > N-terminal acetylase (NAA70) (4); Protein modification > acetylation > N-terminal acetylase (NAA60) (3)

Protein modification > acetylation > NatA N-terminal acetylase complex (7):
Gohir.D11G141700, Gohir.D10G072600, Gohir.A05G127400, Gohir.A11G135400, Gohir.A10G078900, Gohir.A02G122600, Gohir.D05G128300

Protein modification > acetylation > NatB N-terminal acetylase complex (6):
Gohir.D08G204300, Gohir.D05G109200, Gohir.D08G075100, Gohir.A08G186200, Gohir.A08G066400, Gohir.A05G109100

Protein modification > acetylation > NatC N-terminal acetylase complex (4):
Gohir.A08G088900, Gohir.D08G100100, Gohir.A07G232800, Gohir.D07G240000

Protein modification > acetylation > N-terminal acetylase (NatD) (2):
- Gohir.A11G233700
- Gohir.D11G227400

Protein modification > acetylation > N-terminal acetylase (NatE) (8):
Gohir.A02G109708, Gohir.A04G025100, Gohir.A04G025200, Gohir.A04G025400, Gohir.A04G025500, Gohir.A08G090062, Gohir.D03G064300, Gohir.D08G102900

Protein modification > acetylation > N-terminal acetylase (NAA70) (4):
- Gohir.D10G213800
- Gohir.A10G205600
- Gohir.D10G213900
- Gohir.A10G205500

Protein modification > acetylation > N-terminal acetylase (NAA60) (3):
Gohir.A08G221666, Gohir.D08G241600, Gohir.D13G099300
